Organism: Haloferax marinisediminis. Proteins placed by automatic annotation (unreviewed entries).

Sub-pathway: menaquinol from 1,4-dihydroxy-2-naphthoate
Step 1 of 2: 1,4-dihydroxy-2-naphthoate polyprenyltransferase (EC 2.5.1.74). Genes: menA (GJR98_10765, A0A6G1Z3R4)
  an all-trans-polyprenyl diphosphate + 1,4-dihydroxy-2-naphthoate + H(+) = a 2-demethylmenaquinol + CO2 + diphosphate [RHEA:26478]

Not placed at a step:
Member: o-succinylbenzoate synthase (EC 4.2.1.113). Genes: menC (GJR98_10770, A0A6G1Z3H8)
  (1R,6R)-6-hydroxy-2-succinyl-cyclohexa-2,4-diene-1-carboxylate = 2-succinylbenzoate + H2O [RHEA:10196]
Member: o-succinylbenzoate--CoA ligase (EC 6.2.1.26). Genes: menE (GJR98_11185, A0A6G1Z3Y5)
  2-succinylbenzoate + ATP + CoA = 2-succinylbenzoyl-CoA + AMP + diphosphate [RHEA:17009]
Member: 2-succinyl-5-enolpyruvyl-6-hydroxy-3-cyclohexene-1-carboxylic-acid synthase (EC 2.2.1.9). Genes: menD (GJR98_10730, A0A6G1Z3R6)
  isochorismate + 2-oxoglutarate + H(+) = 5-enolpyruvoyl-6-hydroxy-2-succinyl-cyclohex-3-ene-1-carboxylate + CO2 [RHEA:25593]
Member: 1,4-dihydroxy-2-naphthoyl-CoA synthase (EC 4.1.3.36). Genes: menB (GJR98_10750, A0A6G1Z3W0)
  2-succinylbenzoyl-CoA + H(+) = 1,4-dihydroxy-2-naphthoyl-CoA + H2O [RHEA:26562]

Pathway: menaquinone biosynthesis (quinol/quinone metabolism) in Haloferax marinisediminis.
